Organism: Digitaria exilis
Source: MapMan bin assignment (PLAZA 5.0)

Core adapter component (2):
Dexi3A01G0014710, Dexi3B01G0014910

COP10-DET1 module (3):
Dexi2B01G0030060 Dexi5A01G0016280 Dexi5B01G0016520

Substrate adaptor activities (12):
Dexi9A01G0044830, Dexi4A01G0023760, Dexi4B01G0023160, DexiUA01G0019740, Dexi9A01G0038940, Dexi9B01G0037920, Dexi1B01G0027520, Dexi1A01G0027990, Dexi9A01G0021420, Dexi9B01G0044170, Dexi9B01G0020910, Dexi9A01G0029990

MapMan bin: Protein homeostasis > ubiquitin-proteasome system > ubiquitin-fold protein conjugation > Cullin-based ubiquitylation complexes > CUL4-DDB1 E3 ubiquitin ligase complexes
Identifier: 19.2.2.8.3
Parent bin: Protein homeostasis > ubiquitin-proteasome system > ubiquitin-fold protein conjugation > Cullin-based ubiquitylation complexes
Child terms with annotated genes: Protein homeostasis > ubiquitin-proteasome system > ubiquitin-fold protein conjugation > Cullin-based ubiquitylation complexes > CUL4-DDB1 E3 ubiquitin ligase complexes > core adapter component DDB1 (2); Protein homeostasis > ubiquitin-proteasome system > ubiquitin-fold protein conjugation > Cullin-based ubiquitylation complexes > CUL4-DDB1 E3 ubiquitin ligase complexes > COP10-DET1 module (3); Protein homeostasis > ubiquitin-proteasome system > ubiquitin-fold protein conjugation > Cullin-based ubiquitylation complexes > CUL4-DDB1 E3 ubiquitin ligase complexes > substrate adaptor activities (12)
